Pentose phosphate pathway in Manganibacter manganicus

Class: Carbohydrate degradation. Proteins placed by automatic annotation (unreviewed entries).

Sub-pathway: D-ribose 5-phosphate from D-ribulose 5-phosphate (non-oxidative stage)
Step 1 of 1: ribose-5-phosphate isomerase (EC 5.3.1.6). Genes: rpiA (BFN67_18495, A0A1V8RQI1), rpiA (BFN67_12765, A0A1V8RUB3)
  aldehydo-D-ribose 5-phosphate = D-ribulose 5-phosphate [RHEA:14657]

Sub-pathway: D-glyceraldehyde 3-phosphate and beta-D-fructose 6-phosphate from D-ribose 5-phosphate and D-xylulose 5-phosphate (non-oxidative stage)
Step 2 of 3: transaldolase (EC 2.2.1.2). Genes: tal (BFN67_20675, A0A1V8RNC9)
  D-sedoheptulose 7-phosphate + D-glyceraldehyde 3-phosphate = D-erythrose 4-phosphate + beta-D-fructose 6-phosphate [RHEA:17053]

Sub-pathway: D-ribulose 5-phosphate from D-glucose 6-phosphate (oxidative stage)
Step 1 of 3: glucose-6-phosphate dehydrogenase (NADP(+)) (EC 1.1.1.49); glucose-6-phosphate dehydrogenase [NAD(P)(+)] (EC 1.1.1.363). Genes: zwf (BFN67_19020, A0A1V8RQ37), zwf (BFN67_14975, A0A1V8RTB3)
  D-glucose 6-phosphate + NADP(+) = 6-phospho-D-glucono-1,5-lactone + NADPH + H(+) [RHEA:15841]
Step 2 of 3: 6-phosphogluconolactonase (EC 3.1.1.31). Genes: pgl (BFN67_19015, A0A1V8RQ43)
  6-phospho-D-glucono-1,5-lactone + H2O = 6-phospho-D-gluconate + H(+) [RHEA:12556]
Step 3 of 3: phosphogluconate dehydrogenase (NADP(+)-dependent, decarboxylating) (EC 1.1.1.44). Genes: BFN67_14530 (A0A1V8RT44)
  6-phospho-D-gluconate + NADP(+) = D-ribulose 5-phosphate + CO2 + NADPH [RHEA:10116]

Not placed at a step:
Other members. Genes: BFN67_14970 (A0A1V8RT87)
